Nutrient uptake
Brassica rapa, MapMan bin assignment (PLAZA 5.0)

Identifier: 25
Child terms with annotated genes: Nutrient uptake > nitrogen assimilation (97); Nutrient uptake > sulfur assimilation (22); Nutrient uptake > phosphorus assimilation (73); Nutrient uptake > metal homeostasis (125)

Nutrient uptake > nitrogen assimilation (97):
- BraA02t09352Z
- BraA09t36623Z
- BraA03t15155Z
- BraA02t06340Z
- BraA08t33047Z
- BraA05t22030Z
- BraA07t29437Z
- BraA09t40890Z
- BraA03t09678Z
- BraA09t41339Z
- BraA04t15759Z
- BraA04t17408Z
- BraA05t20419Z
- BraA09t37230Z
- BraA09t41755Z
- BraA08t32977Z
- BraA07t29435Z
- BraA03t13200Z
- BraA04t15893Z
- BraA09t39824Z
- BraA06t24626Z
- BraA06t23649Z
- BraA08t32563Z
- BraA02t05333Z
- BraA07t31394Z
- BraA04t18598Z
- BraA09t38090Z
- BraA03t11211Z
- BraA03t11535Z
- BraA06t25248Z
- BraA07t28307Z
- BraA09t36972Z
- BraA01t02308Z
- BraA04t16642Z
- BraA02t05516Z
- BraA04t18203Z
- BraA07t30424Z
- BraA10t43875Z
- BraA10t44965Z
- BraA07t30263Z
- BraA07t29434Z
- BraA09t37109Z
- BraA01t02506Z
- BraA10t45244Z
- BraA02t06413Z
- BraA05t23086Z
- BraA06t23435Z
- BraA01t02585Z
- BraA01t00596Z
- BraA09t40687Z
- BraA09t41083Z
- BraA02t04919Z
- BraA07t31584Z
- BraA01t04551Z
- BraA01t02586Z
- BraSC37t46156Z
- BraA03t15161Z
- BraA08t32294Z
- BraA09t41941Z
- BraA06t27167Z
- BraA10t43873Z
- BraA04t18945Z
- BraA02t05230Z
- BraSC37t46127Z
- BraA03t11699Z
- BraA05t19010Z
- BraA03t14557Z
- BraA10t44197Z
- BraA04t17407Z
- BraA06t24040Z
- BraA09t42014Z
- BraA10t44088Z
- BraA07t29436Z
- BraA02t09353Z
- BraA03t10809Z
- BraA07t30669Z
- BraA02t07185Z
- BraA10t44325Z
- BraA03t09841Z
- BraA04t16740Z
- BraA01t01473Z
- BraA07t31827Z
- BraA05t20396Z
- BraA08t35178Z
- BraA08t35219Z
- BraA09t36723Z
- BraA02t09356Z
- BraA01t03720Z
- BraA02t06589Z
- BraA09t36622Z
- BraA05t19952Z
- BraA06t25250Z
- BraA01t02662Z
- BraA04t17893Z
- BraA03t10987Z
- BraA09t41942Z
- BraA08t35159Z

Nutrient uptake > sulfur assimilation (22):
BraA01t00084Z BraA01t01280Z BraA01t02212Z BraA01t02724Z BraA01t04241Z BraA02t08098Z BraA03t12827Z BraA03t13446Z BraA03t13660Z BraA03t14386Z BraA03t15632Z BraA05t21463Z BraA05t23087Z BraA06t24320Z BraA06t24718Z BraA06t26221Z BraA06t27639Z BraA08t34277Z BraA08t34897Z BraA09t36694Z BraA09t38189Z BraA10t45197Z

Nutrient uptake > phosphorus assimilation (73):
- BraA02t07822Z
- BraA04t16225Z
- BraA06t24189Z
- BraA10t42427Z
- BraA04t18244Z
- BraA02t08807Z
- BraA07t28211Z
- BraA09t39512Z
- BraA08t34071Z
- BraA03t11409Z
- BraA09t37644Z
- BraA05t19694Z
- BraA09t37650Z
- BraA01t03288Z
- BraA03t11410Z
- BraA04t18434Z
- BraA02t06592Z
- BraA09t41617Z
- BraA09t37619Z
- BraA06t27659Z
- BraA02t08629Z
- BraA01t00876Z
- BraA02t05558Z
- BraA07t30485Z
- BraA09t37648Z
- BraA07t30808Z
- BraA06t27210Z
- BraA09t37642Z
- BraA02t07103Z
- BraA08t33955Z
- BraA08t34854Z
- BraA07t31738Z
- BraA06t24190Z
- BraA09t40220Z
- BraA09t39988Z
- BraA09t41616Z
- BraA06t24187Z
- BraA04t18828Z
- BraA04t18435Z
- BraA07t28696Z
- BraA07t31736Z
- BraA09t36142Z
- BraA10t44419Z
- BraA02t07823Z
- BraA03t13481Z
- BraA07t31107Z
- BraA02t08350Z
- BraA02t07821Z
- BraA06t27209Z
- BraA05t19691Z
- BraA04t18099Z
- BraA06t27660Z
- BraA03t11116Z
- BraA05t19692Z
- BraA08t34687Z
- BraA07t31162Z
- BraA09t38021Z
- BraA03t13742Z
- BraA03t11706Z
- BraA09t36031Z
- BraA09t38024Z
- BraA09t37643Z
- BraA03t10300Z
- BraA05t19693Z
- BraA03t11901Z
- BraA06t24794Z
- BraA09t42192Z
- BraA06t27661Z
- BraA07t31737Z
- BraA09t36933Z
- BraA02t07825Z
- BraA02t07820Z
- BraA05t23049Z

Nutrient uptake > metal homeostasis (125):
- BraA03t10744Z
- BraA04t17352Z
- BraA03t12981Z
- BraA09t41122Z
- BraA04t18601Z
- BraA07t28726Z
- BraA06t25144Z
- BraA03t13182Z
- BraA07t30923Z
- BraA09t40442Z
- BraA01t03571Z
- BraA01t01109Z
- BraA04t16113Z
- BraA03t10329Z
- BraA01t04097Z
- BraA03t12737Z
- BraA01t00723Z
- BraA05t22461Z
- BraA10t45162Z
- BraA05t19127Z
- BraA08t33888Z
- BraA09t40360Z
- BraA03t10493Z
- BraA02t06771Z
- BraA09t40375Z
- BraA04t18901Z
- BraA03t11854Z
- BraA08t34157Z
- BraA10t42321Z
- BraA05t20642Z
- BraA05t19212Z
- BraSC37t46130Z
- BraA04t16455Z
- BraA09t40440Z
- BraA10t43730Z
- BraA07t29581Z
- BraA03t12941Z
- BraA02t05806Z
- BraA02t04822Z
- BraA01t01482Z
- BraA03t15471Z
- BraA03t10492Z
- BraA02t05999Z
- BraA07t29950Z
- BraA09t38955Z
- BraA02t09026Z
- BraA05t22648Z
- BraA06t25665Z
- BraA09t42183Z
- BraA04t16070Z
- BraA03t09568Z
- BraA06t26404Z
- BraA01t02497Z
- BraA01t03312Z
- BraA09t35963Z
- BraA02t05471Z
- BraA03t14284Z
- BraA05t19117Z
- BraA02t07018Z
- BraA09t36712Z
- BraA07t28203Z
- BraA03t09530Z
- BraA03t09550Z
- BraA08t34252Z
- BraA06t26441Z
- BraA01t04039Z
- BraA02t05586Z
- BraA02t07720Z
- BraA03t14285Z
- BraA06t23808Z
- BraA08t32505Z
- BraA10t43728Z
- BraA07t28661Z
- BraA03t13745Z
- BraA09t36759Z
- BraA03t09411Z
- BraA10t44014Z
- BraA10t43293Z
- BraA01t00117Z
- BraA08t32123Z
- BraA02t08249Z
- BraA05t20872Z
- BraA10t43424Z
- BraA10t44145Z
- BraA07t29983Z
- BraA01t01108Z
- BraA01t03731Z
- BraA08t32328Z
- BraA02t07918Z
- BraA04t17704Z
- BraA01t00253Z
- BraA04t17356Z
- BraA01t01729Z
- BraA04t16063Z
- BraA10t43192Z
- BraA05t22614Z
- BraA05t21974Z
- BraA03t09505Z
- BraA05t19774Z
- BraA02t06079Z
- BraA07t29982Z
- BraA01t03682Z
- BraA05t19726Z
- BraA06t27283Z
- BraA04t17214Z
- BraA04t16068Z
- BraA09t41124Z
- BraA09t35700Z
- BraA04t17353Z
- BraA05t20884Z
- BraA09t42253Z
- BraA07t28662Z
- BraA07t29942Z
- BraA07t31316Z
- BraA01t02886Z
- BraA09t36771Z
- BraA04t16069Z
- BraA07t28325Z
- BraA02t05805Z
- BraA03t12738Z
- BraA05t22384Z
- BraA03t14565Z
- BraA09t42251Z
- BraA03t13651Z
- BraA09t40441Z
